One subsystem of AGORA2 Enterococcus faecalis ERR1203927, a genome-scale metabolic model of Enterococcus faecalis ERR1203927, version 2.01: 151 reactions and 24 genes (part 1 of 2).

- 14-methyl-hexa-decanoyl-ACP + CoA <=> acyl carrier protein + fa12coa,Anteiso-C17:0 CoA Anteisoheptadecanoyl-CoA in the cytosol. 14-methyl-hexa-decanoyl-ACP[acyl-carrier-protein] transferase (EC 2.3.1.180), encoded by ERR1203927.contigs.RAST.CDS.205. MetaNetX MNXR53361.
- 2-methylbutanoyl-CoA(4-) + acyl carrier protein <=> 2-methylbutanoyl-ACP,2-methylbutyryl-ACP + CoA in the cytosol. 2-methylbutanoyl-CoA[acyl-carrier-protein] transferase (EC 2.3.1.180), encoded by ERR1203927.contigs.RAST.CDS.205. MetaNetX MNXR53357.
- 12-methyl-tetra-decanoyl-ACP + CoA <=> acyl carrier protein + fa4coa,Anteiso-C15:0 CoA Anteisopentadecanoyl-CoA in the cytosol. 12-methyl-tetra-decanoyl-ACP[acyl-carrier-protein] transferase (EC 2.3.1.180), encoded by ERR1203927.contigs.RAST.CDS.205. MetaNetX MNXR53360.
- acyl carrier protein + isobutyryl-CoA(4-) <=> 2-methylpropionyl-ACP,isobutyryl-ACP + CoA in the cytosol. 2-methylpropionyl-CoA[acyl-carrier-protein] transferase (EC 2.3.1.180), encoded by ERR1203927.contigs.RAST.CDS.205. MetaNetX MNXR53359.
- 14-methyl-pentadecanoyl-ACP + CoA <=> acyl carrier protein + fa6coa,Iso-C16:0 CoA Isohexadecanoyl-CoA in the cytosol. 14-methyl-pentadecanoyl-ACP[acyl-carrier-protein] transferase (EC 2.3.1.180), encoded by ERR1203927.contigs.RAST.CDS.205. MetaNetX MNXR53365.
- 15-methyl-hexa-decanoyl-ACP + CoA <=> acyl carrier protein + fa11coa, Iso-C17:0 CoA Isoheptadecanoyl-CoA in the cytosol. 15-methyl-hexa-decanoyl-ACP[acyl-carrier-protein] transferase (EC 2.3.1.180), encoded by ERR1203927.contigs.RAST.CDS.205. MetaNetX MNXR53363.
- 13-methyl-tetra-decanoyl-ACP + CoA <=> acyl carrier protein + fa3coa,Iso-C15:0 CoA Isopentadecanoyl-CoA in the cytosol. 13-methyl-tetra-decanoyl-ACP[acyl-carrier-protein] transferase (EC 2.3.1.180), encoded by ERR1203927.contigs.RAST.CDS.205. MetaNetX MNXR53362.
- 12-methyl-tridecanoyl-ACP + CoA <=> acyl carrier protein + fa1coa,Iso-C14:0 CoA Isotetradecanoyl-CoA in the cytosol. 12-methyl-tridecanoyl-ACP[acyl-carrier-protein] transferase (EC 2.3.1.180), encoded by ERR1203927.contigs.RAST.CDS.205. MetaNetX MNXR53364.
- acyl carrier protein + Isovaleryl-CoA <=> 3-methylbutanoyl-ACP,isovaleryl-ACP + CoA in the cytosol. 3-methylbutanoyl-CoA[acyl-carrier-protein] transferase (EC 2.3.1.180), encoded by ERR1203927.contigs.RAST.CDS.205. MetaNetX MNXR53358.
- CoA + Palmitoyl-ACP (n-C16:0ACP) <=> acyl carrier protein + Palmitoyl-CoA (n-C16:0CoA) in the cytosol. hexadecanoyl-ACP[acyl-carrier-protein] transferase (EC 2.3.1.180), encoded by ERR1203927.contigs.RAST.CDS.205. MetaNetX MNXR78083.
- CoA + Octadecanoyl-ACP (n-C18:0ACP) <=> acyl carrier protein + Stearoyl-CoA (n-C18:0CoA) in the cytosol. stearyl-ACP[acyl-carrier-protein] transferase (EC 2.3.1.180), encoded by ERR1203927.contigs.RAST.CDS.205. MetaNetX MNXR53368.
- CoA + Myristoyl-ACP (n-C14:0ACP) <=> acyl carrier protein + Tetradecanoyl-CoA (n-C14:0CoA) in the cytosol. tetradecanoyl-ACP[acyl-carrier-protein] transferase (EC 2.3.1.180), encoded by ERR1203927.contigs.RAST.CDS.205. MetaNetX MNXR53366.
- 1-tetradecanoyl-sn-glycerol 3-phosphate + Tetradecanoyl-CoA (n-C14:0CoA) => CoA + 1,2-ditetradecanoyl-sn-glycerol 3-phosphate in the cytosol. myristoyl-1-acylglycerol-3-phosphate O-acyltransferase (EC 2.3.1.51), encoded by ERR1203927.contigs.RAST.CDS.2484. MetaNetX MNXR94333.
- CTP + H+ + 1,2-ditetradecanoyl-sn-glycerol 3-phosphate => CDP-1,2-ditetradecanoylglycerol + Diphosphate in the cytosol. CDP-diacylglycerol synthetase (n-C14:0) (EC 2.7.7.41), encoded by ERR1203927.contigs.RAST.CDS.2632. MetaNetX MNXR82152.
- CDP-1,2-ditetradecanoylglycerol + Glycerol 3-phosphate => CMP + H+ + Phosphatidylglycerophosphate (ditetradecanoyl, n-C14:0) in the cytosol. Phosphatidylglycerol synthase (n-C14:0) (EC 2.7.8.5), encoded by ERR1203927.contigs.RAST.CDS.442. MetaNetX MNXR69693.
- 1-octadecanoyl-sn-glycerol 3-phosphate + Stearoyl-CoA (n-C18:0CoA) => CoA + 1,2-dioctadecanoyl-sn-glycerol 3-phosphate in the cytosol. stearoyl-1-acylglycerol-3-phosphate O-acyltransferase (EC 2.3.1.51), encoded by ERR1203927.contigs.RAST.CDS.2484. MetaNetX MNXR94334.
- CTP + H+ + 1,2-dioctadecanoyl-sn-glycerol 3-phosphate => CDP-1,2-dioctadecanoylglycerol + Diphosphate in the cytosol. CDP-diacylglycerol synthetase (n-C18:0) (EC 2.7.7.41), encoded by ERR1203927.contigs.RAST.CDS.2632. MetaNetX MNXR82154.
- CDP-1,2-dioctadecanoylglycerol + Glycerol 3-phosphate => CMP + H+ + Phosphatidylglycerophosphate (dioctadecanoyl, n-C18:0) in the cytosol. Phosphatidylglycerol synthase (n-C18:0) (EC 2.7.8.5), encoded by ERR1203927.contigs.RAST.CDS.442. MetaNetX MNXR69698.
- H2O + Phosphatidylglycerophosphate (dioctadecanoyl, n-C18:0) => Phosphatidylglycerol (dioctadecanoyl, n-C18:0) + phosphate in the cytosol. phosphatidylglycerol phosphate phosphatase (n-C18:0) (EC 3.1.3.27), no gene assigned. MetaNetX MNXR69686.
- 2 Phosphatidylglycerol (dioctadecanoyl, n-C18:0) <=> cardiolipin (tetraoctadecanoyl, n-C18:0) + Glycerol in the cytosol. stearoyl-cardiolipin synthase (EC 2.7.8.-), encoded by ERR1203927.contigs.RAST.CDS.717 or ERR1203927.contigs.RAST.CDS.800. MetaNetX MNXR80555.
- 2 Phosphatidylglycerol (ditetradecanoyl, n-C14:0) <=> cardiolipin (tetratetradecanoyl, n-C14:0) + Glycerol in the cytosol. myristoyl-cardiolipin synthase (EC 2.7.8.-), encoded by ERR1203927.contigs.RAST.CDS.717 or ERR1203927.contigs.RAST.CDS.800. MetaNetX MNXR94338.
- 2 Phosphatidylglycerol (dihexadecanoyl, n-C16:0) <=> cardiolipin (tetrahexadecanoyl, n-C16:0) + Glycerol in the cytosol. palmitoyl-cardiolipin synthase (EC 2.7.8.-), encoded by ERR1203927.contigs.RAST.CDS.717 or ERR1203927.contigs.RAST.CDS.800. MetaNetX MNXR80553.
- 2 Phosphatidylglycerol (12-methyl-tetradecanoyl, anteiso-C15) <=> cardiolipin (12-methyl-tetradecanoyl, anteiso-C15) + Glycerol in the cytosol. anteisopentadecanoyl-cardiolipin synthase (EC 2.7.8.-), encoded by ERR1203927.contigs.RAST.CDS.717 or ERR1203927.contigs.RAST.CDS.800. MetaNetX MNXR80560.
- 2 Phosphatidylglycerol (14-methyl-hexadecanoyl, anteiso-C17) <=> cardiolipin (14-methyl-hexadecanoyl, anteiso-C17) + Glycerol in the cytosol. anteisoheptadecanoyl-cardiolipin synthase (EC 2.7.8.-), encoded by ERR1203927.contigs.RAST.CDS.800 or ERR1203927.contigs.RAST.CDS.717. MetaNetX MNXR80557.
- 2 Phosphatidylglycerol (12-methyltridecanoyl, iso-C14) <=> cardiolipin (12-methyl-tridecanoyl, iso-C14) + Glycerol in the cytosol. isotetradecanoyl-cardiolipin synthase (EC 2.7.8.-), encoded by ERR1203927.contigs.RAST.CDS.717 or ERR1203927.contigs.RAST.CDS.800. MetaNetX MNXR80558.
- 2 Phosphatidylglycerol (13-methyltetradecanoyl, iso-C15) <=> cardiolipin (13-methyl-tetradecanoyl, iso-C15) + Glycerol in the cytosol. isopentadecanoyl-cardiolipin synthase (EC 2.7.8.-), encoded by ERR1203927.contigs.RAST.CDS.717 or ERR1203927.contigs.RAST.CDS.800. MetaNetX MNXR80559.
- 2 Phosphatidylglycerol (14-methylpentadecanoyl, iso-C16) <=> cardiolipin (14-methyl-pentadecanoyl, iso-C16) + Glycerol in the cytosol. isohexadecanoyl-cardiolipin synthase (EC 2.7.8.-), encoded by ERR1203927.contigs.RAST.CDS.800 or ERR1203927.contigs.RAST.CDS.717. MetaNetX MNXR80561.
- 2 Phosphatidylglycerol (15-methyl-hexadecanoyl, iso-C17) <=> cardiolipin (15-methyl-hexadecanoyl, iso-C17) + Glycerol in the cytosol. isoheptadecanoyl-cardiolipin synthase (EC 2.7.8.-), encoded by ERR1203927.contigs.RAST.CDS.717 or ERR1203927.contigs.RAST.CDS.800. MetaNetX MNXR80556.
- Glycerol + NAD+ => glycerone + H+ + NADH in the cytosol. Glycerol dehydrogenase (EC 1.1.1.6), encoded by ERR1203927.contigs.RAST.CDS.1253 or ERR1203927.contigs.RAST.CDS.448 or ERR1203927.contigs.RAST.CDS.1254 or ERR1203927.contigs.RAST.CDS.2283. MetaNetX MNXR69172.
- ATP + Glycerol => ADP + Glycerol 3-phosphate + H+ in the cytosol. Glycerol Kinase (EC 2.7.1.30), encoded by ERR1203927.contigs.RAST.CDS.1945. Rhea 21647; KEGG R00847; MetaNetX MNXR100348.
- Dodecanoyl-ACP (n-C12:0ACP) + Glycerol 3-phosphate => 1-acyl-sn-glycerol 3-phosphate(2-) + acyl carrier protein in the cytosol. glycerol-3-phosphate acyltransferase (C12:0) (EC 2.3.1.15), encoded by ERR1203927.contigs.RAST.CDS.2350 and ERR1203927.contigs.RAST.CDS.831. MetaNetX MNXR55513.
- 1-acyl-sn-glycerol 3-phosphate(2-) + Dodecanoyl-ACP (n-C12:0ACP) => acyl carrier protein + 1,2-didodecanoyl-sn-glycerol 3-phosphate in the cytosol. 1-tetradecanoyl-sn-glycerol 3-phosphate O-acyltransferase (n-C12:0) (EC 2.3.1.51), encoded by ERR1203927.contigs.RAST.CDS.2484. MetaNetX MNXR68311.
- CTP + H+ + 1,2-didodecanoyl-sn-glycerol 3-phosphate => CDP-1,2-didodecanoylglycerol + Diphosphate in the cytosol. CDP-diacylglycerol synthetase (n-C12:0) (EC 2.7.7.41), encoded by ERR1203927.contigs.RAST.CDS.2632. MetaNetX MNXR68647.
- CDP-1,2-didodecanoylglycerol + Glycerol 3-phosphate => CMP + H+ + Phosphatidylglycerophosphate (didodecanoyl, n-C12:0) in the cytosol. Phosphatidylglycerol synthase (n-C12:0) (EC 2.7.8.5), encoded by ERR1203927.contigs.RAST.CDS.442. MetaNetX MNXR69692.
- 1-acyl-sn-glycerol 3-phosphate(2-) + H2O => laurate + Glycerol 3-phosphate + H+ in the cytosol. Lysophospholipase L1 (2-acylglycerophosphotidate, n-C12:0) (EC 3.1.1.5), encoded by ERR1203927.contigs.RAST.CDS.102 or ERR1203927.contigs.RAST.CDS.1035. MetaNetX MNXR3269.
- Glycerol 3-phosphate + Myristoyl-ACP (n-C14:0ACP) => 1-tetradecanoyl-sn-glycerol 3-phosphate + acyl carrier protein in the cytosol. glycerol-3-phosphate acyltransferase (C14:0) (EC 2.3.1.15), encoded by ERR1203927.contigs.RAST.CDS.831 and ERR1203927.contigs.RAST.CDS.2350. MetaNetX MNXR69065.
- 1-tetradecanoyl-sn-glycerol 3-phosphate + Myristoyl-ACP (n-C14:0ACP) => acyl carrier protein + 1,2-ditetradecanoyl-sn-glycerol 3-phosphate in the cytosol. 1-tetradecanoyl-sn-glycerol 3-phosphate O-acyltransferase (n-C14:0) (EC 2.3.1.51), encoded by ERR1203927.contigs.RAST.CDS.2484. MetaNetX MNXR81582.
- 1-tetradecanoyl-sn-glycerol 3-phosphate + H2O => Glycerol 3-phosphate + H+ + tetradecanoate (n-C14:0) in the cytosol. Lysophospholipase L1 (2-acylglycerophosphotidate, n-C14:0) (EC 3.1.1.5), encoded by ERR1203927.contigs.RAST.CDS.102 or ERR1203927.contigs.RAST.CDS.1035. MetaNetX MNXR3270.
- Glycerol 3-phosphate + cis-tetradec-7-enoyl-[acyl-carrier protein] (n-C14:1) => 1-tetradec-7-enoyl-sn-glycerol 3-phosphate + acyl carrier protein in the cytosol. glycerol-3-phosphate acyltransferase (C14:1) (EC 2.3.1.15), encoded by ERR1203927.contigs.RAST.CDS.2350 and ERR1203927.contigs.RAST.CDS.831. MetaNetX MNXR69066.
- 1-tetradec-7-enoyl-sn-glycerol 3-phosphate + cis-tetradec-7-enoyl-[acyl-carrier protein] (n-C14:1) => acyl carrier protein + 1,2-ditetradec-7-enoyl-sn-glycerol 3-phosphate in the cytosol. 1-tetradec-7-enoyl-sn-glycerol 3-phosphate O-acyltransferase (n-C14:1) (EC 2.3.1.51), encoded by ERR1203927.contigs.RAST.CDS.2484. MetaNetX MNXR68313.
- CTP + H+ + 1,2-ditetradec-7-enoyl-sn-glycerol 3-phosphate => CDP-1,2-ditetradec-7-enoylglycerol + Diphosphate in the cytosol. CDP-diacylglycerol synthetase (n-C14:1) (EC 2.7.7.41), encoded by ERR1203927.contigs.RAST.CDS.2632. MetaNetX MNXR68649.
- CDP-1,2-ditetradec-7-enoylglycerol + Glycerol 3-phosphate => CMP + H+ + Phosphatidylglycerophosphate (ditetradec-7-enoyl, n-C14:1) in the cytosol. Phosphatidylglycerol synthase (n-C14:1) (EC 2.7.8.5), encoded by ERR1203927.contigs.RAST.CDS.442. MetaNetX MNXR69694.
- 1-tetradec-7-enoyl-sn-glycerol 3-phosphate + H2O => Glycerol 3-phosphate + H+ + tetradecenoate (n-C14:1) in the cytosol. Lysophospholipase L1 (2-acylglycerophosphotidate, n-C14:1) (EC 3.1.1.5), encoded by ERR1203927.contigs.RAST.CDS.102 or ERR1203927.contigs.RAST.CDS.1035. MetaNetX MNXR69333.
- Glycerol 3-phosphate + Palmitoyl-ACP (n-C16:0ACP) => 1-hexadecanoyl-sn-glycerol 3-phosphate + acyl carrier protein in the cytosol. glycerol-3-phosphate acyltransferase (C16:0) (EC 2.3.1.15), encoded by ERR1203927.contigs.RAST.CDS.831 and ERR1203927.contigs.RAST.CDS.2350. MetaNetX MNXR69067.
- 1-hexadecanoyl-sn-glycerol 3-phosphate + Palmitoyl-CoA (n-C16:0CoA) => CoA + 1,2-dihexadecanoyl-sn-glycerol 3-phosphate in the cytosol. palmitoyl-1-acylglycerol-3-phosphate O-acyltransferase (EC 2.3.1.51), encoded by ERR1203927.contigs.RAST.CDS.2484. MetaNetX MNXR94332.
- CTP + H+ + 1,2-dihexadecanoyl-sn-glycerol 3-phosphate => CDP-1,2-dihexadecanoylglycerol + Diphosphate in the cytosol. CDP-diacylglycerol synthetase (n-C16:0) (EC 2.7.7.41), encoded by ERR1203927.contigs.RAST.CDS.2632. MetaNetX MNXR82153.
- CDP-1,2-dihexadecanoylglycerol + Glycerol 3-phosphate => CMP + H+ + Phosphatidylglycerophosphate (dihexadecanoyl, n-C16:0) in the cytosol. Phosphatidylglycerol synthase (n-C16:0) (EC 2.7.8.5), encoded by ERR1203927.contigs.RAST.CDS.442. MetaNetX MNXR69695.
- 1-hexadecanoyl-sn-glycerol 3-phosphate + Palmitoyl-ACP (n-C16:0ACP) => acyl carrier protein + 1,2-dihexadecanoyl-sn-glycerol 3-phosphate in the cytosol. 1-hexadecanoyl-sn-glycerol 3-phosphate O-acyltransferase (n-C16:0) (EC 2.3.1.51), encoded by ERR1203927.contigs.RAST.CDS.2484. MetaNetX MNXR81583.
- 1-hexadecanoyl-sn-glycerol 3-phosphate + H2O => Glycerol 3-phosphate + H+ + Hexadecanoate (n-C16:0) in the cytosol. Lysophospholipase L1 (2-acylglycerophosphotidate, n-C16:0) (EC 3.1.1.5), encoded by ERR1203927.contigs.RAST.CDS.1035 or ERR1203927.contigs.RAST.CDS.102. MetaNetX MNXR69334.
- Glycerol 3-phosphate + cis-hexadec-9-enoyl-[acyl-carrier protein] (n-C16:1) => 1-hexadec-9-enoyl-sn-glycerol 3-phosphate + acyl carrier protein in the cytosol. glycerol-3-phosphate acyltransferase (C16:1) (EC 2.3.1.15), encoded by ERR1203927.contigs.RAST.CDS.2350 and ERR1203927.contigs.RAST.CDS.831. MetaNetX MNXR82925.
- 1-hexadec-9-enoyl-sn-glycerol 3-phosphate + cis-hexadec-9-enoyl-[acyl-carrier protein] (n-C16:1) => acyl carrier protein + 1,2-dihexadec-9-enoyl-sn-glycerol 3-phosphate in the cytosol. 1-hexadec-7-enoyl-sn-glycerol 3-phosphate O-acyltransferase (n-C16:1) (EC 2.3.1.51), encoded by ERR1203927.contigs.RAST.CDS.2484. MetaNetX MNXR81585.
- CTP + H+ + 1,2-dihexadec-9-enoyl-sn-glycerol 3-phosphate => CDP-1,2-dihexadec-9-enoylglycerol + Diphosphate in the cytosol. CDP-diacylglycerol synthetase (n-C16:1) (EC 2.7.7.41), encoded by ERR1203927.contigs.RAST.CDS.2632. MetaNetX MNXR68652.
- CDP-1,2-dihexadec-9-enoylglycerol + Glycerol 3-phosphate => CMP + H+ + Phosphatidylglycerophosphate (dihexadec-9-enoyl, n-C16:1) in the cytosol. Phosphatidylglycerol synthase (n-C16:1) (EC 2.7.8.5), encoded by ERR1203927.contigs.RAST.CDS.442. MetaNetX MNXR69697.
- 1-hexadec-9-enoyl-sn-glycerol 3-phosphate + H2O => Glycerol 3-phosphate + H+ + Hexadecenoate (n-C16:1) in the cytosol. Lysophospholipase L1 (2-acylglycerophosphotidate, n-C16:1) (EC 3.1.1.5), encoded by ERR1203927.contigs.RAST.CDS.102 or ERR1203927.contigs.RAST.CDS.1035. MetaNetX MNXR80380.
- Glycerol 3-phosphate + Octadecanoyl-ACP (n-C18:0ACP) => 1-octadecanoyl-sn-glycerol 3-phosphate + acyl carrier protein in the cytosol. glycerol-3-phosphate acyltransferase (C18:0) (EC 2.3.1.15), encoded by ERR1203927.contigs.RAST.CDS.831 and ERR1203927.contigs.RAST.CDS.2350. MetaNetX MNXR82926.
- 1-octadecanoyl-sn-glycerol 3-phosphate + Octadecanoyl-ACP (n-C18:0ACP) => acyl carrier protein + 1,2-dioctadecanoyl-sn-glycerol 3-phosphate in the cytosol. 1-octadecanoyl-sn-glycerol 3-phosphate O-acyltransferase (n-C18:0) (EC 2.3.1.51), encoded by ERR1203927.contigs.RAST.CDS.2484. MetaNetX MNXR81586.
- 1-octadecanoyl-sn-glycerol 3-phosphate + H2O => Glycerol 3-phosphate + H+ + octadecanoate (n-C18:0) in the cytosol. Lysophospholipase L1 (2-acylglycerophosphotidate, n-C18:0) (EC 3.1.1.5), encoded by ERR1203927.contigs.RAST.CDS.102 or ERR1203927.contigs.RAST.CDS.1035. MetaNetX MNXR69336.
- Glycerol 3-phosphate + cis-octadec-11-enoyl-[acyl-carrier protein] (n-C18:1) => 1-octadec-11-enoyl-sn-glycerol 3-phosphate + acyl carrier protein in the cytosol. glycerol-3-phosphate acyltransferase (C18:1) (EC 2.3.1.15), encoded by ERR1203927.contigs.RAST.CDS.2350 and ERR1203927.contigs.RAST.CDS.831. MetaNetX MNXR82928.
- 1-octadec-11-enoyl-sn-glycerol 3-phosphate + cis-octadec-11-enoyl-[acyl-carrier protein] (n-C18:1) => acyl carrier protein + 1,2-dioctadec-11-enoyl-sn-glycerol 3-phosphate in the cytosol. 1-octadec-7-enoyl-sn-glycerol 3-phosphate O-acyltransferase (n-C18:1) (EC 2.3.1.51), encoded by ERR1203927.contigs.RAST.CDS.2484. MetaNetX MNXR81588.
- CTP + H+ + 1,2-dioctadec-11-enoyl-sn-glycerol 3-phosphate => CDP-1,2-dioctadec-11-enoylglycerol + Diphosphate in the cytosol. CDP-diacylglycerol synthetase (n-C18:1) (EC 2.7.7.41), encoded by ERR1203927.contigs.RAST.CDS.2632. MetaNetX MNXR68654.
- CDP-1,2-dioctadec-11-enoylglycerol + Glycerol 3-phosphate => CMP + H+ + Phosphatidylglycerophosphate (dioctadec-11-enoyl, n-C18:1) in the cytosol. Phosphatidylglycerol synthase (n-C18:1) (EC 2.7.8.5), encoded by ERR1203927.contigs.RAST.CDS.442. MetaNetX MNXR69699.
- 1-octadec-11-enoyl-sn-glycerol 3-phosphate + H2O => Glycerol 3-phosphate + H+ + octadecenoate (n-C18:1) in the cytosol. Lysophospholipase L1 (2-acylglycerophosphotidate, n-C18:1) (EC 3.1.1.5), encoded by ERR1203927.contigs.RAST.CDS.1035 or ERR1203927.contigs.RAST.CDS.102. MetaNetX MNXR69337.
- fa4coa,Anteiso-C15:0 CoA Anteisopentadecanoyl-CoA + Glycerol 3-phosphate + H+ => 1-anteisopentadecanoyl-sn-glycerol 3-phosphate (12-methyl-tetradecanoyl, anteiso-C15) + CoA in the cytosol. anteisopentadecanoyl-glycerol-3-phosphate O-acyltransferase (EC 2.3.1.15), encoded by ERR1203927.contigs.RAST.CDS.831 and ERR1203927.contigs.RAST.CDS.2350. MetaNetX MNXR28666.
- 1-anteisopentadecanoyl-sn-glycerol 3-phosphate (12-methyl-tetradecanoyl, anteiso-C15) + fa4coa,Anteiso-C15:0 CoA Anteisopentadecanoyl-CoA => CoA + H+ + 1,2-dianteisopentadecanoyl-sn-glycerol 3-phosphate (12-methyl-tetradecanoyl, anteiso-C15) in the cytosol. anteisopentadecanoyl-1-acylglycerol-3-phosphate O-acyltransferase (EC 2.3.1.51), encoded by ERR1203927.contigs.RAST.CDS.2484. MetaNetX MNXR28675.
- CTP + H+ + 1,2-dianteisopentadecanoyl-sn-glycerol 3-phosphate (12-methyl-tetradecanoyl, anteiso-C15) => CDP-1,2-dianteisopentadecanoylglycerol (12-methyl-tetradecanoyl, anteiso-C15) + Diphosphate in the cytosol. anteisopentadecanoyl-phosphatidate cytidylyltransferase (EC 2.7.7.41), encoded by ERR1203927.contigs.RAST.CDS.2632. MetaNetX MNXR80505.
- CDP-1,2-dianteisopentadecanoylglycerol (12-methyl-tetradecanoyl, anteiso-C15) + Glycerol 3-phosphate => CMP + H+ + Phosphatidylglycerophosphate (12-methyl-tetradecanoyl, anteiso-C15) in the cytosol. anteisopentadecanoyl-CDPdiacylglycerolsn-glycerol-3-phosphate 3-phosphatidyltransferase (EC 2.7.8.5), encoded by ERR1203927.contigs.RAST.CDS.442. MetaNetX MNXR28720.
- fa12coa,Anteiso-C17:0 CoA Anteisoheptadecanoyl-CoA + Glycerol 3-phosphate => 1-anteisoheptadecanoyl-sn-glycerol 3-phosphate (14-methyl-hexadecanoyl, anteiso-C17) + CoA in the cytosol. anteisoheptadecanoyl-glycerol-3-phosphate O-acyltransferase (EC 2.3.1.15), encoded by ERR1203927.contigs.RAST.CDS.831 and ERR1203927.contigs.RAST.CDS.2350. MetaNetX MNXR28663.
- 1-anteisoheptadecanoyl-sn-glycerol 3-phosphate (14-methyl-hexadecanoyl, anteiso-C17) + fa12coa,Anteiso-C17:0 CoA Anteisoheptadecanoyl-CoA => CoA + 1,2-dianteisoheptadecanoyl-sn-glycerol 3-phosphate (14-methyl-hexadecanoyl, anteiso-C17) in the cytosol. anteisoheptadecanoyl-1-acylglycerol-3-phosphate O-acyltransferase (EC 2.3.1.51), encoded by ERR1203927.contigs.RAST.CDS.2484. MetaNetX MNXR28671.
- CTP + H+ + 1,2-dianteisoheptadecanoyl-sn-glycerol 3-phosphate (14-methyl-hexadecanoyl, anteiso-C17) => CDP-1,2-dianteisoheptadecanoylglycerol (14-methyl-hexadecanoyl, anteiso-C17) + Diphosphate in the cytosol. anteisoheptadecanoyl-phosphatidate cytidylyltransferase (EC 2.7.7.41), encoded by ERR1203927.contigs.RAST.CDS.2632. MetaNetX MNXR80502.
- CDP-1,2-dianteisoheptadecanoylglycerol (14-methyl-hexadecanoyl, anteiso-C17) + Glycerol 3-phosphate => CMP + H+ + Phosphatidylglycerophosphate (14-methyl-hexadecanoyl, anteiso-C17) in the cytosol. anteisoheptadecanoyl-CDPdiacylglycerolsn-glycerol-3-phosphate 3-phosphatidyltransferase (EC 2.7.8.5), encoded by ERR1203927.contigs.RAST.CDS.442. MetaNetX MNXR28717.
- H2O + Phosphatidylglycerophosphate (14-methyl-hexadecanoyl, anteiso-C17) => Phosphatidylglycerol (14-methyl-hexadecanoyl, anteiso-C17) + phosphate in the cytosol. anteisoheptadecanoyl-Phosphatidylglycerophosphate phosphohydrolase (EC 3.1.3.27), no gene assigned. MetaNetX MNXR28723.
- CDP-1,2-dianteisoheptadecanoylglycerol (14-methyl-hexadecanoyl, anteiso-C17) + L-serine => CMP + H+ + Phosphatidylserine (14-methyl-hexadecanoyl, anteiso-C17) in the cytosol. anteisoheptadecanoyl-CDPdiacylglycerol-serine O-phosphatidyltransferase (EC 2.7.8.8), no gene assigned. MetaNetX MNXR28684.
- H+ + Phosphatidylserine (14-methyl-hexadecanoyl, anteiso-C17) => CO2 + Phosphatidylethanolamine (14-methyl-hexadecanoyl, anteiso-C17) in the cytosol. anteisoheptadecanoyl-phosphatidylserine decarboxylase (EC 4.1.1.65), no gene assigned. MetaNetX MNXR28690.
- Glycerol 3-phosphate + H+ + fa1coa,Iso-C14:0 CoA Isotetradecanoyl-CoA => 1-isotetradecanoyl-sn-glycerol 3-phosphate (12-methyl-tridecanoyl, iso-C14) + CoA in the cytosol. isotetradecanoyl-glycerol-3-phosphate O-acyltransferase (EC 2.3.1.15), encoded by ERR1203927.contigs.RAST.CDS.831 and ERR1203927.contigs.RAST.CDS.2350. MetaNetX MNXR28664.
- 1-isotetradecanoyl-sn-glycerol 3-phosphate (12-methyl-tridecanoyl, iso-C14) + fa1coa,Iso-C14:0 CoA Isotetradecanoyl-CoA => CoA + H+ + 1,2-diisotetradecanoyl-sn-glycerol 3-phosphate (12-methyl-tridecanoyl, iso-C14) in the cytosol. isotetradecanoyl-1-acylglycerol-3-phosphate O-acyltransferase (EC 2.3.1.51), encoded by ERR1203927.contigs.RAST.CDS.2484. MetaNetX MNXR28673.
- CTP + H+ + 1,2-diisotetradecanoyl-sn-glycerol 3-phosphate (12-methyl-tridecanoyl, iso-C14) => CDP-1,2-diisotetradecanoylglycerol (12-methyl-tridecanoyl, iso-C14) + Diphosphate in the cytosol. isotetradecanoyl-phosphatidate cytidylyltransferase (EC 2.7.7.41), encoded by ERR1203927.contigs.RAST.CDS.2632. MetaNetX MNXR80503.
- CDP-1,2-diisotetradecanoylglycerol (12-methyl-tridecanoyl, iso-C14) + Glycerol 3-phosphate => CMP + H+ + Phosphatidylglycerophosphate (12-methyltridecanoyl, iso-C14) in the cytosol. isotetradecanoyl-CDPdiacylglycerolsn-glycerol-3-phosphate 3-phosphatidyltransferase (EC 2.7.8.5), encoded by ERR1203927.contigs.RAST.CDS.442. MetaNetX MNXR28718.

Subsystem: Glycerophospholipid metabolism